Protein biosynthesis > ribosome biogenesis > large ribosomal subunit (LSU) > LSU processome > pre-60S ribosomal subunit nuclear assembly > assembly factor (NOP16)
Oryza alta, MapMan bin assignment (PLAZA 5.0)

Identifier: 17.1.2.2.1.6
Parent bin: Protein biosynthesis > ribosome biogenesis > large ribosomal subunit (LSU) > LSU processome > pre-60S ribosomal subunit nuclear assembly

Genes assigned to this bin (2):
- GWHGAZTO034442
- GWHGAZTO083355
